glyphosate degradation II in Corynebacterium pseudopelargi
Subsystem of Corynebacterium-Pseudopelargi (paromita98/RECONSTRUCTION-OF-GENOME-SCALE-METABOLIC-MODEL), a genome-scale metabolic model of Corynebacterium pseudopelargi. It holds 5 reactions and 1 gene.

1. glycine:oxygen oxidoreductase (deaminating) (rxn00269_c0), EC 1.4.3.3, 1.4.3.19
   H2O + O2 + Glycine => H2O2 + Glyoxalate + NH3  (cytosol)
   Genes: NZ_CP033898_1_62856_60928

2. D-alanine:oxygen oxidoreductase (deaminating) (rxn04092_c0), EC 1.4.3.3, 1.4.3.19
   H2O + O2 + D-Alanine => Pyruvate + H2O2 + NH3  (cytosol)
   Genes: NZ_CP033898_1_62856_60928

3. sarcosine:oxygen oxidoreductase (deaminating) (rxn04093_c0), EC 1.4.3.3, 1.4.3.19
   H2O + O2 + Sarcosine => H2O2 + Glyoxalate + Methanamine  (cytosol)
   Genes: NZ_CP033898_1_62856_60928

4. N-ethylglycine:oxygen oxidoreductase (deaminating) (rxn04094_c0), EC 1.4.3.3, 1.4.3.19
   H2O + O2 + N-Ethylglycine => H2O2 + Glyoxalate + Ethylamine  (cytosol)
   Genes: NZ_CP033898_1_62856_60928

5. glycine oxidase (rxn23045_c0), EC 1.4.3.3, 1.4.3.19
   O2 + Glycine => H+ + H2O2 + Iminoglycine  (cytosol)
   Genes: NZ_CP033898_1_62856_60928